Fatty acid activation in Micromonospora rifamycinica DSM 44983
Subsystem of EMBL GEMs Micromonospora rifamycinica DSM 44983, a genome-scale metabolic model of Micromonospora rifamycinica DSM 44983. It holds 6 reactions and 7 genes.
The model file names no subsystems; reactions are grouped by the subsystem or pathway that their identifiers have in BiGG, VMH, KEGG or MetaCyc, so a group may be only a fragment of its pathway.

1. Fatty acid  CoA ligase  hexadecanoate, EC 6.2.1.3
   ATP + CoA + Hexadecanoate (n-C16:0) => AMP + Palmitoyl-CoA (n-C16:0CoA) + Diphosphate  (cytosol)
   Genes: WP_067302566.1 or WP_067303251.1 or WP_067308043.1 or WP_067309589.1 or WP_067312217.1 or WP_067314290.1 or WP_084261171.1

2. Fatty acid  CoA ligase  hexadecenoate
   ATP + CoA + Hexadecenoate (n-C16:1) => AMP + Hexadecenoyl-CoA (n-C16:1CoA) + Diphosphate  (cytosol)
   Genes: WP_067302566.1 or WP_067303251.1 or WP_067309589.1 or WP_067312217.1

3. Fatty acid  CoA ligase  octadecanoate, EC 6.2.1.3
   ATP + CoA + Octadecanoate (n-C18:0) => AMP + Diphosphate + Stearoyl-CoA (n-C18:0CoA)  (cytosol)
   Genes: WP_067302566.1

4. Fatty acid  CoA ligase  octadecenoate
   ATP + CoA + Octadecenoate (n-C18:1) => AMP + Octadecenoyl-CoA (n-C18:1CoA) + Diphosphate  (cytosol)
   Genes: WP_067302566.1 or WP_067303251.1 or WP_067309589.1 or WP_067312217.1

5. Fatty-acid--CoA ligase
   ATP + CoA + Arachidic acid => AMP + Diphosphate + Arachidyl coenzyme A  (cytosol)
   Genes: WP_067302566.1

6. Fatty-acid--CoA ligase (octanoate), EC 6.2.1.3
   ATP + CoA + Octanoate (n-C8:0) => AMP + Octanoyl-CoA (n-C8:0CoA) + Diphosphate  (cytosol)
   Genes: WP_067302566.1